# DNA damage response > base excision repair (BER) > methyladenine-DNA glycosylase (MAG)

Organism: Trifolium pratense
Source: MapMan bin assignment (PLAZA 5.0)

Genes assigned to this bin (1):
- TPR.G35780

Identifier: 14.5.3
Parent bin: DNA damage response > base excision repair (BER)
